Glycoside Hydrolase family GH13_14

CAZy family.
Mechanism: Retaining a
Clan: GH-H
3D Structure Status: ( β / α ) 8 barrel
Catalytic Nucleophile/Base: Asp (experimental)
Catalytic Proton Donor: Glu (experimental)
Note: New: many members have been assigned to subfamilies as described by Stam et al. (2006) Protein Eng Des Sel. 19, 555-562 (PMID: 17085431)

Activities (name, then the residues and bonds around the reacting bond, then the reactant):
EC 3.2.1.1: amylose endo-a-1,4-glucosidase aDGlcp 1,4 aDGlcp 1,4 aDGlcp 1,4 aDGlcp H2O
EC 3.2.1.20: a-glucosidase [aDGlcp 1,X alcohol H2O
EC 3.2.1.41: pullulan endo-a-1,6-glucosidase aDGlcp 1,4 aDGlcp 1,6 aDGlcp 1,4 aDGlcp H2O
EC 3.2.1.68: starch endo-a-1,6-glucosidase aDGlcp 1,4 aDGlcp 1,6 (aDGlcp-1,4)aDGlcp 1,4 aDGlcp H2O
Characterized enzymes:
pullulanase (PulAg), EC 3.2.1.41 - Anaerobranca gottschalkii; GenBank AAS47565.1; UniProt Q6QHE9
pullulanase, EC 3.2.1.41 - Anaerobranca horikoshii; GenBank AAP45012.1; UniProt Q6XQ00
pullulanase type I (PulA), EC 3.2.1.41 - Anoxybacillus sp. LM18-11; GenBank AEW23439.1; UniProt K9L0H1; PDB 3WDH, 3WDI, 3WDJ
pullulanase (PulB), EC 3.2.1.41 - Bacillus acidopullulyticus; GenBank CAC60158.1
pullulanase (PulA;BaPul13A) (Pul13A), EC 3.2.1.41 - Bacillus acidopullulyticus; GenBank CAC60156.1; PDB 2WAN
type II pullulanase A (PulA), EC 3.2.1.41 - Bacillus cereus GXBC-3; GenBank AFP89962.1; UniProt J7H570
type I pullulanase C (PulC), EC 3.2.1.41 - Bacillus cereus GXBC-3; GenBank AFP89964.1; UniProt J7H7V3
type I pullulanase B (PulB), EC 3.2.1.41 - Bacillus cereus GXBC-3; GenBank AFP89963.1; UniProt J7H256
pullulanase, EC 3.2.1.41 - Bacillus cereus OPF-0031; GenBank AFJ04510.1; UniProt R4I4I6
amylopullulanase, EC 3.2.1.41 - Bacillus deramificans; GenBank CAC60157.1
isoamylase / pullulanase type I (BsIam; PulA1), EC 3.2.1.41, 3.2.1.68 - Bacillus sp. CICIM 263; GenBank AGA03915.1; UniProt L0C9D3
pullulanase type I / glycogen-debranching enzyme (AmyX;BSU29930), EC 3.2.1.41 - Bacillus subtilis subsp. subtilis str. 168; GenBank AAC00283.1; UniProt A0A6M4JN50, C0SPA0, O34587; PDB 2E8Y, 2E8Z, 2E9B
pullulanase (PulI; BT1663; BT_1663), EC 3.2.1.41 - Bacteroides thetaiotaomicron VPI-5482; GenBank AAO76770.1; UniProt P71095, Q8A762
bifunctional amylopullulanase (PulA; CV760_04245), EC 3.2.1.41 - Bifidobacterium adolescentis P2P3; GenBank AZH71369.1; UniProt A0A087DSQ1, A0AAF0VGD1
bifunctional amylopullulanase (ApuB;Bbr_0123), EC 3.2.1.41 - Bifidobacterium breve UCC2003; GenBank AAY89038.1; UniProt F9Y041, Q0R5Z4
pullulanase type I (PulA), EC 3.2.1.41 - Caldicellulosiruptor saccharolyticus; GenBank AAB06264.1; UniProt Q59319
pullulanase (Pul3YH5), EC 3.2.1.41 - Exiguobacterium acetylicum a1 / YH5; GenBank AFL46505.1; UniProt I3WU34
pullulanase (Pul-SH3), EC 3.2.1.41 - Exiguobacterium sp. Sh3; GenBank AJG04842.1; UniProt A0A0B5JT51
pullulanase I (PulA), EC 3.2.1.41 - Fervidobacterium pennivorans Ven5; GenBank AAD30387.1; UniProt Q9XDB5
bifunctional amylopullulanase (PulA; HMPREF1573_00831), EC 3.2.1.41 - Gardnerella vaginalis JCP7276; GenBank EPI56559.1
isoamylase / pullulanase (GK2827), EC 3.2.1.41, 3.2.1.68 - Geobacillus kaustophilus; GenBank WP_044736810.1
pullulanase (GK2827), EC 3.2.1.41 - Geobacillus kaustophilus HTA426; GenBank BAD77112.1; UniProt Q5KW24
pullulanase (PulT), EC 3.2.1.41 - Geobacillus stearothermophilus 1808262A 14
pullulanase type I (Orf1), EC 3.2.1.41 - Geobacillus thermoleovorans US105; GenBank CAC85704.1; UniProt Q8GJ67
amylopullulanase (ApuA), EC 3.2.1.1, 3.2.1.41 - Lactiplantibacillus plantarum L137; GenBank BAF93906.1; UniProt A9EEQ2, B3Y970
pullulanase (LaPul; AmyX; LBA1710), EC 3.2.1.41 - Lactobacillus acidophilus NCFM; GenBank AAV43522.1; UniProt Q5FIF2
amylopullulanase (GlgU; PulA; ERD32_11430), EC 3.2.1.1, 3.2.1.41 - Lactobacillus crispatus L49; GenBank RXF54749.1; UniProt A0A4Q0LMV5
bifunctional amylopullulanase (PulA; HMPREF0507_01102), EC 3.2.1.1, 3.2.1.41 - Lactobacillus crispatus MV-1A-US; GenBank EEU28204.2
bifunctional amylopullulanase (PulA; HMPREF9219_0963), EC 3.2.1.1, 3.2.1.41 - Lactobacillus iners LEAF 3008A-a; GenBank EFQ51965.1
isoamylase (Iam1), EC 3.2.1.68 - Lederbergia lenta JNU3; GenBank AGL34022.1; UniProt A0A075BIV0
pullulanase type I (AmyA1), EC 3.2.1.41 - mixed culture bacterium AmyA1; GenBank AGW21593.1; UniProt U3MXZ5
pullulanase (type I) (PulA; HMPREF0578_0666), EC 3.2.1.41 - Mobiluncus mulieris 28-1; GenBank EEZ90738.1; UniProt D0YTI0
pulullanase type I (PulA;PbPulA), EC 3.2.1.41 - Paenibacillus barengoltzii CAU904; GenBank AJP16551.1; UniProt A0A0C5GWS2; PDB 5WVQ, 5WVS, 5WVT, 5WW1, 5WW2, 5WWA, 5WWB, 6JEQ, 6JFJ, 6JFX, 6JHF, 6JHG, 6JHH, 6JHI
pullulanase type I (PulN), EC 3.2.1.41 - Paenibacillus polymyxa Nws-pp2; GenBank AIE88189.1; UniProt A0A075FE92
pullulanase (type I) (PulA), EC 3.2.1.41 - Prevotella bivia; GenBank WP_061450340.1
pullulanase, EC 3.2.1.41 - URL Pullulanibacillus naganoensis; GenBank AAQ80298.1; UniProt G9JLV4
pullulanase (RBR_10980;Amy10), EC 3.2.1.41 - Ruminococcus bromii L2-63; GenBank CBL15393.1; UniProt D4L6Z8; PDB 9QF8
pullulanase (RBR_13560;Amy12), EC 3.2.1.41 - Ruminococcus bromii L2-63; GenBank CBL15610.1; UniProt A0A2N0UU23, D4L7L5; PDB 7LSA, 7LSR, 7LST, 7LSU, 9QFA
pullulanase (PulA; TmPul13; Tm1845) (Pul13A), EC 3.2.1.41 - Thermotoga maritima MSB8; GenBank AAD36907.1; UniProt G4FGN0, O33840
pullulanase (PulA), EC 3.2.1.41 - Thermotoga neapolitana KCCM 41025; GenBank ACN58254.1; UniProt C0LLG9
pullulanase (Pul), EC 3.2.1.41 - Thermus sp. IM6501; GenBank AAC15073.1; UniProt O69008
pullulanase (Pul), EC 3.2.1.41 - Thermus thermophilus HB8; GenBank BAB62095.1; UniProt Q7DI19
α-amylase, EC 3.2.1.20 - uncultured organism; GenBank ADD61669.1; UniProt D9ZEB5
amylase, EC 3.2.1.20 - uncultured organism; GenBank ADD61743.1; UniProt D9ZEH9
pullulanase (PulA; mgs_ika_101_pul_pulA_2), EC 3.2.1.41 - uncultured organism; GenBank WPA94127.1